9541 (GEMsforTrophicLevels): Beta oxidation of even-chain fatty acids (mitochondrial)
Organism: Macaca fascicularis
59 reactions and 12 genes.

reaction | equation | compartment | EC | gene rule | PMID
Medium-Chain Acyl Coenzyme A Dehydrogenase | docosanoyl-CoA + FAD -> (2E)-docosenoyl-CoA + FADH2 | mitochondria | 1.3.8.7, 1.3.8.8, 1.3.8.9, 1.3.99.- | ACADM or ACADVL or ACAD9 | -
Enoyl Coenzyme A Hydratase | (2E)-docosenoyl-CoA + H2O -> 3-hydroxydocosanoyl-CoA | mitochondria | 4.2.1.17 | HADHA and ECHS1 and EHHADH | -
3-Hydroxyacyl Coenzyme A Dehydrogenase | 3-hydroxydocosanoyl-CoA + NAD+ -> 3-oxodocosanoyl-CoA + H+ + NADH | mitochondria | 1.1.1.35, 1.1.1.211 | HSD17B10 and HADH and HADHA | -
Acetyl Coenzyme A C-Acyltransferase | 3-oxodocosanoyl-CoA + CoA -> acetyl-CoA + eicosanoyl-CoA | mitochondria | 2.3.1.16, 1.1.1.211 | HADHB and HADHA and ACAA2 | -
Medium-Chain Acyl Coenzyme A Dehydrogenase | eicosanoyl-CoA + FAD -> (2E)-eicosenoyl-CoA + FADH2 | mitochondria | 1.3.8.7, 1.3.8.8, 1.3.8.9, 1.3.99.- | ACADM or ACADVL or ACAD9 | -
Enoyl Coenzyme A Hydratase | (2E)-eicosenoyl-CoA + H2O -> 3-hydroxyeicosanoyl-CoA | mitochondria | 4.2.1.17 | HADHA and ECHS1 and EHHADH | -
3-Hydroxyacyl Coenzyme A Dehydrogenase | 3-hydroxyeicosanoyl-CoA + NAD+ -> 3-oxoeicosanoyl-CoA + H+ + NADH | mitochondria | 1.1.1.35, 1.1.1.211 | HSD17B10 and HADH and HADHA | -
Acetyl Coenzyme A C-Acyltransferase | 3-oxoeicosanoyl-CoA + CoA -> acetyl-CoA + stearoyl-CoA | mitochondria | 2.3.1.16, 1.1.1.211 | HADHB and HADHA and ACAA2 | -
Medium-Chain Acyl Coenzyme A Dehydrogenase | FAD + stearoyl-CoA -> (2E)-octadecenoyl-CoA + FADH2 | mitochondria | 1.3.8.7, 1.3.8.8, 1.3.8.9, 1.3.99.- | ACADM or ACADVL or ACAD9 | -
Enoyl Coenzyme A Hydratase | (2E)-octadecenoyl-CoA + H2O -> 3-hydroxyoctadecanoyl-CoA | mitochondria | 4.2.1.17 | HADHA and ECHS1 and EHHADH | -
3-Hydroxyacyl Coenzyme A Dehydrogenase | 3-hydroxyoctadecanoyl-CoA + NAD+ -> 3-oxooctadecanoyl-CoA + H+ + NADH | mitochondria | 1.1.1.35, 1.1.1.211 | HSD17B10 and HADH and HADHA | -
HMR_3118 | 3-oxooctadecanoyl-CoA + CoA -> acetyl-CoA + palmitoyl-CoA | mitochondria | 2.3.1.16, 1.1.1.211 | HADHB and HADHA and ACAA2 | -
HMR_3121 | FAD + palmitoyl-CoA -> (2E)-hexadecenoyl-CoA + FADH2 | mitochondria | 1.3.8.7, 1.3.8.8, 1.3.8.9, 1.3.99.- | ACADM or ACADVL or ACAD9 | 13295225, 1540149
HMR_3122 | (2E)-hexadecenoyl-CoA + H2O -> (S)-3-hydroxyhexadecanoyl-CoA | mitochondria | 4.2.1.17 | HADHA and ECHS1 and EHHADH | 8012501, 8188243, 1550553
HMR_3123 | (S)-3-hydroxyhexadecanoyl-CoA + NAD+ -> 3-oxopalmitoyl-CoA + H+ + NADH | mitochondria | 1.1.1.35, 1.1.1.211 | HSD17B10 and HADH and HADHA | 10231530, 10329704, 1550553, 1651711, 7150615, 8188243, 8687463, 9553139
HMR_3125 | 3-oxopalmitoyl-CoA + CoA -> acetyl-CoA + myristoyl-CoA | mitochondria | 2.3.1.16, 1.1.1.211 | HADHB and HADHA and ACAA2 | 10706581, 1121274, 1679347, 3194209, 6378901, 8241273
Medium-Chain Acyl Coenzyme A Dehydrogenase | FAD + myristoyl-CoA -> (2E)-tetradecenoyl-CoA + FADH2 | mitochondria | 1.3.8.7, 1.3.8.8, 1.3.8.9, 1.3.99.- | ACADM or ACADVL or ACAD9 | 13295225, 1540149
HMR_3129 | (2E)-tetradecenoyl-CoA + H2O -> (S)-3-hydroxytetradecanoyl-CoA | mitochondria | 4.2.1.17 | HADHA and ECHS1 and EHHADH | 8012501, 8188243, 1550553
HMR_3130 | (S)-3-hydroxytetradecanoyl-CoA + NAD+ -> 3-oxotetradecanoyl-CoA + H+ + NADH | mitochondria | 1.1.1.35, 1.1.1.211 | HSD17B10 and HADH and HADHA | 10231530, 10329704, 1550553, 1651711, 7150615, 8188243, 8687463, 9553139
HMR_3132 | 3-oxotetradecanoyl-CoA + CoA -> acetyl-CoA + lauroyl-CoA | mitochondria | 2.3.1.16, 1.1.1.211 | HADHB and HADHA and ACAA2 | 1121274, 1679347, 3194209, 6378901, 8241273, 1550553
HMR_3135 | FAD + lauroyl-CoA -> (2E)-dodecenoyl-CoA + FADH2 | mitochondria | 1.3.8.7, 1.3.8.8, 1.3.8.9, 1.3.99.- | ACADM or ACADVL or ACAD9 | 13295225, 1540149
HMR_3136 | (2E)-dodecenoyl-CoA + H2O -> (S)-3-hydroxydodecanoyl-CoA | mitochondria | 4.2.1.17 | HADHA and ECHS1 and EHHADH | 8012501, 8188243, 13295248
HMR_3137 | (S)-3-hydroxydodecanoyl-CoA + NAD+ -> 3-oxododecanoyl-CoA + H+ + NADH | mitochondria | 1.1.1.35, 1.1.1.211 | HSD17B10 and HADH and HADHA | 10231530, 10329704, 1550553, 1651711, 7150615, 8188243, 8687463, 9553139
HMR_3139 | 3-oxododecanoyl-CoA + CoA -> acetyl-CoA + decanoyl-CoA | mitochondria | 2.3.1.16, 1.1.1.211 | HADHB and HADHA and ACAA2 | 1121274, 1679347, 3194209, 6378901, 8241273, 1550553
HMR_3142 | decanoyl-CoA + FAD -> (2E)-decenoyl-CoA + FADH2 | mitochondria | 1.3.8.7, 1.3.99.- | ACADM or ACAD9 | 13295225, 3597357
HMR_3143 | (2E)-decenoyl-CoA + H2O -> (S)-hydroxydecanoyl-CoA | mitochondria | 4.2.1.17 | HADHA and ECHS1 and EHHADH | 8012501, 8188243, 13295248
HMR_3144 | (S)-hydroxydecanoyl-CoA + NAD+ -> 3-oxodecanoyl-CoA + H+ + NADH | mitochondria | 1.1.1.35, 1.1.1.211 | HSD17B10 and HADH and HADHA | 10231530, 10329704, 1550553, 1651711, 7150615, 8188243, 8687463, 9553139
HMR_3146 | 3-oxodecanoyl-CoA + CoA -> acetyl-CoA + octanoyl-CoA | mitochondria | 2.3.1.16, 1.1.1.211 | HADHB and HADHA and ACAA2 | 1121274, 1679347, 3194209, 6378901, 8241273, 1550553
Medium-Chain Acyl Coenzyme A Dehydrogenase | FAD + octanoyl-CoA -> (2E)-octenoyl-CoA + FADH2 | mitochondria | 1.3.8.7, 1.3.99.- | ACADM or ACAD9 | 13295225, 3597357
HMR_3150 | (2E)-octenoyl-CoA + H2O -> (S)-hydroxyoctanoyl-CoA | mitochondria | 4.2.1.17 | HADHA and ECHS1 and EHHADH | 8012501, 8188243, 13295248
HMR_3151 | (S)-hydroxyoctanoyl-CoA + NAD+ -> 3-oxooctanoyl-CoA + H+ + NADH | mitochondria | 1.1.1.35, 1.1.1.211 | HSD17B10 and HADH and HADHA | 10231530, 10329704, 1550553, 1651711, 7150615, 8188243, 8687463, 9553139
HMR_3153 | 3-oxooctanoyl-CoA + CoA -> acetyl-CoA + hexanoyl-CoA | mitochondria | 2.3.1.16, 1.1.1.211 | HADHB and HADHA and ACAA2 | 1121274, 1679347, 3194209, 6378901, 8241273, 1550553
HMR_3156 | FAD + hexanoyl-CoA -> (2E)-hexenoyl-CoA + FADH2 | mitochondria | 1.3.8.5 | ACADSB | 13295225, 3597357
HMR_3157 | (2E)-hexenoyl-CoA + H2O -> (S)-hydroxyhexanoyl-CoA | mitochondria | 4.2.1.17 | HADHA and ECHS1 and EHHADH | 8012501, 8188243
HMR_3158 | (S)-hydroxyhexanoyl-CoA + NAD+ -> 3-oxohexanoyl-CoA + H+ + NADH | mitochondria | 1.1.1.35, 1.1.1.211 | HSD17B10 and HADH and HADHA | 10231530, 10329704, 1550553, 1651711, 7150615, 8188243, 8687463, 9553139
HMR_3160 | 3-oxohexanoyl-CoA + CoA -> acetyl-CoA + butyryl-CoA | mitochondria | 2.3.1.16, 1.1.1.211 | HADHB and HADHA and ACAA2 | 10806397, 1121274, 1679347, 1735445, 1979337, 2048733, 3194209, 6378901, 8241273, 1550553
Enoyl Coenzyme A Hydratase | (9E)-tetradecenoyl-CoA + 6 CoA + 5 FAD + 6 H2O + 6 NAD+ -> 7 acetyl-CoA + 5 FADH2 + 6 H+ + 6 NADH | mitochondria | 4.2.1.17, 1.1.1.35, 1.1.1.211, 1.3.8.7, 1.3.8.8, 1.3.8.9, 2.3.1.16 | HADHB or ACADM or HSD17B10 or HADH or HADHA or ACAA2 or ACADVL or ECHS1 or ACAA1 or ACAD9 | -
Enoyl Coenzyme A Hydratase | (13Z)-octadecenoyl-CoA + 8 CoA + 7 FAD + 8 H2O + 8 NAD+ -> 9 acetyl-CoA + 7 FADH2 + 8 H+ + 8 NADH | mitochondria | 4.2.1.17, 1.1.1.35, 1.1.1.211, 1.3.8.7, 1.3.8.8, 1.3.8.9, 2.3.1.16 | HADHB or ACADM or HSD17B10 or HADH or HADHA or ACAA2 or ACADVL or ECHS1 or ACAA1 or ACAD9 | -
Enoyl Coenzyme A Hydratase | (9E)-octadecenoyl-CoA + 8 CoA + 7 FAD + 8 H2O + 8 NAD+ -> 9 acetyl-CoA + 7 FADH2 + 8 H+ + 8 NADH | mitochondria | 4.2.1.17, 1.1.1.35, 1.1.1.211, 1.3.8.7, 1.3.8.8, 1.3.8.9, 2.3.1.16 | HADHB or ACADM or HSD17B10 or HADH or HADHA or ACAA2 or ACADVL or ECHS1 or ACAA1 or ACAD9 | -
Enoyl Coenzyme A Hydratase | (7Z)-octadecenoyl-CoA + 8 CoA + 7 FAD + 8 H2O + 8 NAD+ -> 9 acetyl-CoA + 7 FADH2 + 8 H+ + 8 NADH | mitochondria | 4.2.1.17, 1.1.1.35, 1.1.1.211, 1.3.8.7, 1.3.8.8, 1.3.8.9, 2.3.1.16 | HADHB or ACADM or HSD17B10 or HADH or HADHA or ACAA2 or ACADVL or ECHS1 or ACAA1 or ACAD9 | -
Enoyl Coenzyme A Hydratase | (6Z,9Z)-octadecadienoyl-CoA + 8 CoA + 6 FAD + 8 H2O + 8 NAD+ -> 9 acetyl-CoA + 6 FADH2 + 8 H+ + 8 NADH | mitochondria | 4.2.1.17, 1.1.1.35, 1.1.1.211, 1.3.8.7, 1.3.8.8, 1.3.8.9, 2.3.1.16 | HADHB or ACADM or HSD17B10 or HADH or HADHA or ACAA2 or ACADVL or ECHS1 or ACAA1 or ACAD9 | -
Enoyl Coenzyme A Hydratase | 9-eicosenoyl-CoA + 9 CoA + 8 FAD + 9 H2O + 9 NAD+ -> 10 acetyl-CoA + 8 FADH2 + 9 H+ + 9 NADH | mitochondria | 4.2.1.17, 1.1.1.35, 1.1.1.211, 1.3.8.7, 1.3.8.8, 1.3.8.9, 2.3.1.16 | HADHB or ACADM or HSD17B10 or HADH or HADHA or ACAA2 or ACADVL or ECHS1 or ACAA1 or ACAD9 | -
Enoyl Coenzyme A Hydratase | (8Z,11Z)-eicosadienoyl-CoA + 9 CoA + 7 FAD + 9 H2O + 9 NAD+ -> 10 acetyl-CoA + 7 FADH2 + 9 H+ + 9 NADH | mitochondria | 4.2.1.17, 1.1.1.35, 1.1.1.211, 1.3.8.7, 1.3.8.8, 1.3.8.9, 2.3.1.16 | HADHB or ACADM or HSD17B10 or HADH or HADHA or ACAA2 or ACADVL or ECHS1 or ACAA1 or ACAD9 | -
Enoyl Coenzyme A Hydratase | (5Z,8Z,11Z)-eicosatrienoyl-CoA + 9 CoA + 6 FAD + 9 H2O + 9 NAD+ -> 10 acetyl-CoA + 6 FADH2 + 9 H+ + 9 NADH | mitochondria | 4.2.1.17, 1.1.1.35, 1.1.1.211, 1.3.8.7, 1.3.8.8, 1.3.8.9, 2.3.1.16 | HADHB or ACADM or HSD17B10 or HADH or HADHA or ACAA2 or ACADVL or ECHS1 or ACAA1 or ACAD9 | -
Enoyl Coenzyme A Hydratase | (11Z)-docosenoyl-CoA + 10 CoA + 9 FAD + 10 H2O + 10 NAD+ -> 11 acetyl-CoA + 9 FADH2 + 10 H+ + 10 NADH | mitochondria | 4.2.1.17, 1.1.1.35, 1.1.1.211, 1.3.8.7, 1.3.8.8, 1.3.8.9, 2.3.1.16 | HADHB or ACADM or HSD17B10 or HADH or HADHA or ACAA2 or ACADVL or ECHS1 or ACAA1 or ACAD9 | -
Enoyl Coenzyme A Hydratase | (7Z,10Z,13Z,16Z)-docosatetraenoyl-CoA + 10 CoA + 6 FAD + 10 H2O + 10 NAD+ -> 11 acetyl-CoA + 6 FADH2 + 10 H+ + 10 NADH | mitochondria | 4.2.1.17, 1.1.1.35, 1.1.1.211, 1.3.8.7, 1.3.8.8, 1.3.8.9, 2.3.1.16 | HADHB or ACADM or HSD17B10 or HADH or HADHA or ACAA2 or ACADVL or ECHS1 or ACAA1 or ACAD9 | -
Enoyl Coenzyme A Hydratase | (4Z,7Z,10Z,13Z,16Z)-docosapentaenoyl-CoA + 10 CoA + 5 FAD + 10 H2O + 10 NAD+ -> 11 acetyl-CoA + 5 FADH2 + 10 H+ + 10 NADH | mitochondria | 4.2.1.17, 1.1.1.35, 1.1.1.211, 1.3.8.7, 1.3.8.8, 1.3.8.9, 2.3.1.16 | HADHB or ACADM or HSD17B10 or HADH or HADHA or ACAA2 or ACADVL or ECHS1 or ACAA1 or ACAD9 | -
Enoyl Coenzyme A Hydratase | (11Z,14Z)-eicosadienoyl-CoA + 9 CoA + 7 FAD + 9 H2O + 9 NAD+ -> 10 acetyl-CoA + 7 FADH2 + 9 H+ + 9 NADH | mitochondria | 4.2.1.17, 1.1.1.35, 1.1.1.211, 1.3.8.7, 1.3.8.8, 1.3.8.9, 2.3.1.16 | HADHB or ACADM or HSD17B10 or HADH or HADHA or ACAA2 or ACADVL or ECHS1 or ACAA1 or ACAD9 | -
Enoyl Coenzyme A Hydratase | (13Z,16Z)-docosadienoyl-CoA + 10 CoA + 8 FAD + 10 H2O + 10 NAD+ -> 11 acetyl-CoA + 8 FADH2 + 10 H+ + 10 NADH | mitochondria | 4.2.1.17, 1.1.1.35, 1.1.1.211, 1.3.8.7, 1.3.8.8, 1.3.8.9, 2.3.1.16 | HADHB or ACADM or HSD17B10 or HADH or HADHA or ACAA2 or ACADVL or ECHS1 or ACAA1 or ACAD9 | -
Enoyl Coenzyme A Hydratase | 10,13,16-docosatrienoyl-CoA + 10 CoA + 7 FAD + 10 H2O + 10 NAD+ -> 11 acetyl-CoA + 7 FADH2 + 10 H+ + 10 NADH | mitochondria | 4.2.1.17, 1.1.1.35, 1.1.1.211, 1.3.8.7, 1.3.8.8, 1.3.8.9, 2.3.1.16 | HADHB or ACADM or HSD17B10 or HADH or HADHA or ACAA2 or ACADVL or ECHS1 or ACAA1 or ACAD9 | -
Enoyl Coenzyme A Hydratase | 8 CoA + 5 FAD + 8 H2O + linolenoyl-CoA + 8 NAD+ -> 9 acetyl-CoA + 5 FADH2 + 8 H+ + 8 NADH | mitochondria | 4.2.1.17, 1.1.1.35, 1.1.1.211, 1.3.8.7, 1.3.8.8, 1.3.8.9, 2.3.1.16 | HADHB or ACADM or HSD17B10 or HADH or HADHA or ACAA2 or ACADVL or ECHS1 or ACAA1 or ACAD9 | -
Enoyl Coenzyme A Hydratase | (6Z,9Z,12Z,15Z)-octadecatetraenoyl-CoA + 8 CoA + 4 FAD + 8 H2O + 8 NAD+ -> 9 acetyl-CoA + 4 FADH2 + 8 H+ + 8 NADH | mitochondria | 4.2.1.17, 1.1.1.35, 1.1.1.211, 1.3.8.7, 1.3.8.8, 1.3.8.9, 2.3.1.16 | HADHB or ACADM or HSD17B10 or HADH or HADHA or ACAA2 or ACADVL or ECHS1 or ACAA1 or ACAD9 | -
Enoyl Coenzyme A Hydratase | (8Z,11Z,14Z,17Z)-eicosatetraenoyl-CoA + 9 CoA + 5 FAD + 9 H2O + 9 NAD+ -> 10 acetyl-CoA + 5 FADH2 + 9 H+ + 9 NADH | mitochondria | 4.2.1.17, 1.1.1.35, 1.1.1.211, 1.3.8.7, 1.3.8.8, 1.3.8.9, 2.3.1.16 | HADHB or ACADM or HSD17B10 or HADH or HADHA or ACAA2 or ACADVL or ECHS1 or ACAA1 or ACAD9 | -
Enoyl Coenzyme A Hydratase | (5Z,8Z,11Z,14Z,17Z)-eicosapentaenoyl-CoA + 9 CoA + 4 FAD + 9 H2O + 9 NAD+ -> 10 acetyl-CoA + 4 FADH2 + 9 H+ + 9 NADH | mitochondria | 4.2.1.17, 1.1.1.35, 1.1.1.211, 1.3.8.7, 1.3.8.8, 1.3.8.9, 2.3.1.16 | HADHB or ACADM or HSD17B10 or HADH or HADHA or ACAA2 or ACADVL or ECHS1 or ACAA1 or ACAD9 | -
Enoyl Coenzyme A Hydratase | (7Z,10Z,13Z,16Z,19Z)-docosapentaenoyl-CoA + 10 CoA + 5 FAD + 10 H2O + 10 NAD+ -> 11 acetyl-CoA + 5 FADH2 + 10 H+ + 10 NADH | mitochondria | 4.2.1.17, 1.1.1.35, 1.1.1.211, 1.3.8.7, 1.3.8.8, 1.3.8.9, 2.3.1.16 | HADHB or ACADM or HSD17B10 or HADH or HADHA or ACAA2 or ACADVL or ECHS1 or ACAA1 or ACAD9 | -
HMR_3430 | (4Z,7Z,10Z,13Z,16Z,19Z)-docosahexaenoyl-CoA + 10 CoA + 4 FAD + 10 H2O + 10 NAD+ -> 11 acetyl-CoA + 4 FADH2 + 10 H+ + 10 NADH | mitochondria | 4.2.1.17, 1.1.1.35, 1.1.1.211, 1.3.8.7, 1.3.8.8, 1.3.8.9, 2.3.1.16 | HADHB or ACADM or HSD17B10 or HADH or HADHA or ACAA2 or ACADVL or ECHS1 or ACAA1 or ACAD9 | -
Enoyl Coenzyme A Hydratase | (11Z,14Z,17Z)-eicosatrienoyl-CoA + 9 CoA + 6 FAD + 9 H2O + 9 NAD+ -> 10 acetyl-CoA + 6 FADH2 + 9 H+ + 9 NADH | mitochondria | 4.2.1.17, 1.1.1.35, 1.1.1.211, 1.3.8.7, 1.3.8.8, 1.3.8.9, 2.3.1.16 | HADHB or ACADM or HSD17B10 or HADH or HADHA or ACAA2 or ACADVL or ECHS1 or ACAA1 or ACAD9 | -
Enoyl Coenzyme A Hydratase | 13,16,19-docosatrienoyl-CoA + 10 CoA + 7 FAD + 10 H2O + 10 NAD+ -> 11 acetyl-CoA + 7 FADH2 + 10 H+ + 10 NADH | mitochondria | 4.2.1.17, 1.1.1.35, 1.1.1.211, 1.3.8.7, 1.3.8.8, 1.3.8.9, 2.3.1.16 | HADHB or ACADM or HSD17B10 or HADH or HADHA or ACAA2 or ACADVL or ECHS1 or ACAA1 or ACAD9 | -
Enoyl Coenzyme A Hydratase | 10,13,16,19-docosatetraenoyl-CoA + 10 CoA + 6 FAD + 10 H2O + 10 NAD+ -> 11 acetyl-CoA + 6 FADH2 + 10 H+ + 10 NADH | mitochondria | 4.2.1.17, 1.1.1.35, 1.1.1.211, 1.3.8.7, 1.3.8.8, 1.3.8.9, 2.3.1.16 | HADHB or ACADM or HSD17B10 or HADH or HADHA or ACAA2 or ACADVL or ECHS1 or ACAA1 or ACAD9 | -